A KEGG organism pathway
Organism: Leptospira borgpetersenii L550 (Prokaryotes > Bacteria > Spirochaetota > Leptospira)
Derived from the reference map by orthology, which does not show that the pathway is active here.

[Genes]
gspD (LBL_1645): Type II secretory pathway component, protein D [K02453]
gspC (LBL_1646): Type II secretory pathway component, protein C [K02452]
gspF (LBL_1643): Type II secretory pathway component, protein F [K02455]
gspG (LBL_1642): Type II secretory pathway component, protein G [K02456]
LBL_1641: Conserved hypothetical protein [K02457]
LBL_1640: Hypothetical protein [K02458]
LBL_1639: Type II secretory pathway component [K02459]
gspK (LBL_1638): Type II secretory pathway component, protein K [K02460]
LBL_1637: Actin-like ATPase involved in cell division [K02461]
LBL_1636: Hypothetical protein [K02462]
gspE (LBL_1644): Type II secretory pathway ATPase, protein E [K02454; EC 7.4.2.8]
secD (LBL_2148): Preprotein translocase, SecD subunit [K03072]
secF (LBL_2147): Preprotein translocase, SecF subunit [K03074]
secE (LBL_0737): Preprotein translocase, SecE subunit [K03073]
secG (LBL_1268): Preprotein translocase, SecG subunit [K03075]
secY (LBL_0473): Preprotein translocase, SecY subunit [K03076]
secY-1 (LBL_0433): Preprotein translocase subunit [K03076]
yajC (LBL_2150): Preprotein translocase, YajC subunit [K03210]
yidC (LBL_2936): Preprotein translocase, YidC subunit [K03217]
secA (LBL_1776): Preprotein translocase, SecA subunit [K03070; EC 7.4.2.8]
tatA (LBL_1805): Sec-independent protein secretion pathway component [K03116]
tatC (LBL_1806): Sec-independent protein secretion pathway translocase [K03118]

Name of this pathway: Bacterial secretion system - Leptospira borgpetersenii L550
KEGG pathway lbl03070
Class: Environmental Information Processing > Membrane transport
